Organism: Pseudomonas tructae. Proteins placed by automatic annotation (unreviewed entries).

Sub-pathway: S-adenosyl-L-methionine from L-methionine
Step 1 of 1: methionine adenosyltransferase (EC 2.5.1.6). Genes: metK (EXN22_03650, A0A411MDE8)
  L-methionine + ATP + H2O = S-adenosyl-L-methionine + phosphate + diphosphate [RHEA:21080]

Pathway: S-adenosyl-L-methionine biosynthesis (amino-acid biosynthesis) in Pseudomonas tructae.
